Amino acid metabolism > biosynthesis > shikimate family > tryptophan
Physcomitrium patens, MapMan bin assignment (PLAZA 5.0)

Identifier: 4.1.5.3
Parent bin: Amino acid metabolism > biosynthesis > shikimate family
Child terms with annotated genes: Amino acid metabolism > biosynthesis > shikimate family > tryptophan > anthranilate synthase heterodimer (5); Amino acid metabolism > biosynthesis > shikimate family > tryptophan > anthranilate phosphoribosyltransferase (1); Amino acid metabolism > biosynthesis > shikimate family > tryptophan > phosphoribosyanthranilate isomerase (1); Amino acid metabolism > biosynthesis > shikimate family > tryptophan > indole-3-glycerol phosphate synthase (1); Amino acid metabolism > biosynthesis > shikimate family > tryptophan > tryptophan synthase heterodimer (4)

Amino acid metabolism > biosynthesis > shikimate family > tryptophan > anthranilate synthase heterodimer (5):
- LOC112287654 (anthranilate synthase beta subunit 1, chloroplastic)
- LOC112282348 (anthranilate synthase alpha subunit 1, chloroplastic)
- LOC112280575 (anthranilate synthase beta subunit 2, chloroplastic)
- LOC112282753 (anthranilate synthase alpha subunit 1, chloroplastic)
- LOC112283808 (anthranilate synthase alpha subunit 2, chloroplastic)

Amino acid metabolism > biosynthesis > shikimate family > tryptophan > anthranilate phosphoribosyltransferase (1):
LOC112294424

Amino acid metabolism > biosynthesis > shikimate family > tryptophan > phosphoribosyanthranilate isomerase (1):
- LOC112294463 (N-(5'-phosphoribosyl)anthranilate isomerase 1, chloroplastic)

Amino acid metabolism > biosynthesis > shikimate family > tryptophan > indole-3-glycerol phosphate synthase (1):
- LOC112288009 (indole-3-glycerol phosphate synthase, chloroplastic)

Amino acid metabolism > biosynthesis > shikimate family > tryptophan > tryptophan synthase heterodimer (4):
LOC112273855, LOC112275158, LOC112281833, LOC112295038
